Organism: Ephemerocybe angulata. Proteins placed by automatic annotation (unreviewed entries).

Sub-pathway: D-glyceraldehyde 3-phosphate and acetaldehyde from 2-deoxy-alpha-D-ribose 1-phosphate
Step 2 of 2: deoxyribose-phosphate aldolase (EC 4.1.2.4). Genes: D9611_005887 (A0A8H5FLG2), DFP72DRAFT_901572 (A0A8H6HX44)
  2-deoxy-D-ribose 5-phosphate = D-glyceraldehyde 3-phosphate + acetaldehyde [RHEA:12821]

Pathway: 2-deoxy-D-ribose 1-phosphate degradation (carbohydrate degradation) in Ephemerocybe angulata.
